CDP-diacylglycerol biosynthesis in Actinomadura citrea

Class: Phospholipid metabolism. Proteins placed by automatic annotation (unreviewed entries).

Sub-pathway: CDP-diacylglycerol from sn-glycerol 3-phosphate
Step 3 of 3: phosphatidate cytidylyltransferase (EC 2.7.7.41). Genes: BJ999_002407 (A0A7Y9KCB2)
  a 1,2-diacyl-sn-glycero-3-phosphate + CTP + H(+) = a CDP-1,2-diacyl-sn-glycerol + diphosphate [RHEA:16229]
